Protoporphyrin-IX biosynthesis in Ferroglobus placidus DSM 10642

Class: Porphyrin-containing compound metabolism. Proteins placed by automatic annotation (unreviewed entries).

Sub-pathway: 5-aminolevulinate from L-glutamyl-tRNA(Glu)
Step 1 of 2: glutamyl-tRNA reductase (EC 1.2.1.70). Genes: hemA (Ferp_1768, D3RZJ8)
  (S)-4-amino-5-oxopentanoate + tRNA(Glu) + NADP(+) = L-glutamyl-tRNA(Glu) + NADPH + H(+) [RHEA:12344]
Step 2 of 2: glutamate-1-semialdehyde 2,1-aminomutase (EC 5.4.3.8). Genes: hemL (Ferp_1770, D3RZK0)
  (S)-4-amino-5-oxopentanoate = 5-aminolevulinate [RHEA:14265]

Sub-pathway: coproporphyrinogen-III from 5-aminolevulinate
Step 1 of 4: porphobilinogen synthase (EC 4.2.1.24). Genes: Ferp_1769 (D3RZJ9)
  2 5-aminolevulinate = porphobilinogen + 2 H2O + H(+) [RHEA:24064]
Step 2 of 4: hydroxymethylbilane synthase (EC 2.5.1.61). Genes: hemC (Ferp_1771, D3RZK1)
  4 porphobilinogen + H2O = hydroxymethylbilane + 4 NH4(+) [RHEA:13185]
